Transport in unclassified Alistipes (metagenomic species pangenome msp_1727)
Subsystem of Gut microbiome atlas model msp_1727, a genome-scale metabolic model of unclassified Alistipes (metagenomic species pangenome msp_1727). It holds 136 reactions.
The model file names no subsystems; reactions are grouped by the subsystem or pathway that their identifiers have in BiGG, VMH, KEGG or MetaCyc, so a group may be only a fragment of its pathway.

- Cl- [boundary] ⇌ Cl- [cytosol]. t_Cl, no gene assigned.
- Sulfate [boundary] ⇌ Sulfate [cytosol]. t_Sulfate, no gene assigned.
- Cu2+ [boundary] ⇌ Cu2+ [cytosol]. t_Cu2+, no gene assigned.
- Mg [boundary] ⇌ Mg [cytosol]. t_Mg, no gene assigned.
- Ca2+ [boundary] ⇌ Ca2+ [cytosol]. t_Ca2+, no gene assigned.
- NH3 [boundary] ⇌ NH3 [cytosol]. t_NH3, no gene assigned.
- H2O [boundary] ⇌ H2O [cytosol]. t_H2O, no gene assigned.
- Biomass [boundary] ⇌ Biomass [cytosol]. t_Biomass, no gene assigned.
- Butyrate [boundary] ⇌ Butyrate [cytosol]. t_Butyrate, no gene assigned.
- D-Lactate [boundary] ⇌ D-Lactate [cytosol]. t_D-Lactate, no gene assigned.
- Formate [boundary] ⇌ Formate [cytosol]. t_Formate, no gene assigned.
- Nitrite [boundary] ⇌ Nitrite [cytosol]. t_Nitrite, no gene assigned.
- Phosphate [boundary] ⇌ Phosphate [cytosol]. t_Phosphate, no gene assigned.
- Propionate [boundary] ⇌ Propionate [cytosol]. t_Propionate, no gene assigned.
- O2 [boundary] ⇌ O2 [cytosol]. t_O2, no gene assigned.
- D-Glucose [boundary] ⇌ D-Glucose [cytosol]. t_D-Glucose, no gene assigned.
- CO2 [boundary] ⇌ CO2 [cytosol]. t_CO2, no gene assigned.
- Acetate [boundary] ⇌ Acetate [cytosol]. t_Acetate, no gene assigned.
- Succinate [boundary] ⇌ Succinate [cytosol]. t_Succinate, no gene assigned.
- H2S [boundary] ⇌ H2S [cytosol]. t_H2S, no gene assigned.
- Fe2+ [boundary] ⇌ Fe2+ [cytosol]. t_Fe2, no gene assigned.
- fe3 [boundary] ⇌ fe3 [cytosol]. t_fe3, no gene assigned.
- Acetaldehyde [boundary] ⇌ Acetaldehyde [cytosol]. t_Acetaldehyde, no gene assigned.
- Adenosine [boundary] ⇌ Adenosine [cytosol]. t_Adenosine, no gene assigned.
- AMP [boundary] ⇌ AMP [cytosol]. t_AMP, no gene assigned.
- Amylotriose [boundary] ⇌ Amylotriose [cytosol]. t_Amylotriose, no gene assigned.
- BIOT [boundary] ⇌ BIOT [cytosol]. t_BIOT, no gene assigned.
- Choline [boundary] ⇌ Choline [cytosol]. t_Choline, no gene assigned.
- Cytidine [boundary] ⇌ Cytidine [cytosol]. t_Cytidine, no gene assigned.
- D-Alanine [boundary] ⇌ D-Alanine [cytosol]. t_DAlanine, no gene assigned.
- Deoxyadenosine [boundary] ⇌ Deoxyadenosine [cytosol]. t_Deoxyadenosine, no gene assigned.
- Deoxycytidine [boundary] ⇌ Deoxycytidine [cytosol]. t_Deoxycytidine, no gene assigned.
- Deoxyguanosine [boundary] ⇌ Deoxyguanosine [cytosol]. t_Deoxyguanosine, no gene assigned.
- Deoxyinosine [boundary] ⇌ Deoxyinosine [cytosol]. t_Deoxyinosine, no gene assigned.
- Deoxyuridine [boundary] ⇌ Deoxyuridine [cytosol]. t_Deoxyuridine, no gene assigned.
- D-Ribose [boundary] ⇌ D-Ribose [cytosol]. t_DRibose, no gene assigned.
- D-Serine [boundary] ⇌ D-Serine [cytosol]. t_DSerine, no gene assigned.
- Glycerol [boundary] ⇌ Glycerol [cytosol]. t_Glycerol, no gene assigned.
- GSH [boundary] ⇌ GSH [cytosol]. t_GSH, no gene assigned.
- Guanine [boundary] ⇌ Guanine [cytosol]. t_Guanine, no gene assigned.
- H2S2O3 [boundary] ⇌ H2S2O3 [cytosol]. t_H2S2O3, no gene assigned.
- Heme [boundary] ⇌ Heme [cytosol]. t_Heme, no gene assigned.
- Homocysteine [boundary] ⇌ Homocysteine [cytosol]. t_Homocysteine, no gene assigned.
- HYXN [boundary] ⇌ HYXN [cytosol]. t_HYXN, no gene assigned.
- Inosine [boundary] ⇌ Inosine [cytosol]. t_Inosine, no gene assigned.
- LACT [boundary] ⇌ LACT [cytosol]. t_LACT, no gene assigned.
- L-Alanine [boundary] ⇌ L-Alanine [cytosol]. t_LAlanine, no gene assigned.
- L-Arabinose [boundary] ⇌ L-Arabinose [cytosol]. t_LArabinose, no gene assigned.
- L-Arginine [boundary] ⇌ L-Arginine [cytosol]. t_LArginine, no gene assigned.
- L-Asparagine [boundary] ⇌ L-Asparagine [cytosol]. t_LAsparagine, no gene assigned.
- L-Aspartate [boundary] ⇌ L-Aspartate [cytosol]. t_LAspartate, no gene assigned.
- L-Cysteine [boundary] ⇌ L-Cysteine [cytosol]. t_LCysteine, no gene assigned.
- L-Glutamate [boundary] ⇌ L-Glutamate [cytosol]. t_LGlutamate, no gene assigned.
- L-Glutamine [boundary] ⇌ L-Glutamine [cytosol]. t_LGlutamine, no gene assigned.
- L-Histidine [boundary] ⇌ L-Histidine [cytosol]. t_LHistidine, no gene assigned.
- L-Inositol [boundary] ⇌ L-Inositol [cytosol]. t_LInositol, no gene assigned.
- L-Isoleucine [boundary] ⇌ L-Isoleucine [cytosol]. t_LIsoleucine, no gene assigned.
- L-Leucine [boundary] ⇌ L-Leucine [cytosol]. t_LLeucine, no gene assigned.
- L-Lysine [boundary] ⇌ L-Lysine [cytosol]. t_LLysine, no gene assigned.
- L-Methionine [boundary] ⇌ L-Methionine [cytosol]. t_LMethionine, no gene assigned.
- L-Phenylalanine [boundary] ⇌ L-Phenylalanine [cytosol]. t_LPhenylalanine, no gene assigned.
- L-Threonine [boundary] ⇌ L-Threonine [cytosol]. t_LThreonine, no gene assigned.
- L-Tryptophan [boundary] ⇌ L-Tryptophan [cytosol]. t_LTryptophan, no gene assigned.
- L-Tyrosine [boundary] ⇌ L-Tyrosine [cytosol]. t_LTyrosine, no gene assigned.
- L-Valine [boundary] ⇌ L-Valine [cytosol]. t_LValine, no gene assigned.
- Maltose [boundary] ⇌ Maltose [cytosol]. t_Maltose, no gene assigned.
- Niacin [boundary] ⇌ Niacin [cytosol]. t_Niacin, no gene assigned.
- Ornithine [boundary] ⇌ Ornithine [cytosol]. t_Ornithine, no gene assigned.
- PPi [boundary] ⇌ PPi [cytosol]. t_PPi, no gene assigned.
- XAN [boundary] ⇌ XAN [cytosol]. t_XAN, no gene assigned.
- 5'-Deoxyadenosine [boundary] ⇌ 5'-Deoxyadenosine [cytosol]. t_5Deoxyadenosine, no gene assigned.
- Acetoacetate [boundary] ⇌ Acetoacetate [cytosol]. t_Acetoacetate, no gene assigned.
- Calomide [boundary] ⇌ Calomide [cytosol]. t_Calomide, no gene assigned.
- Carnosine [boundary] ⇌ Carnosine [cytosol]. t_Carnosine, no gene assigned.
- Cbl [boundary] ⇌ Cbl [cytosol]. t_Cbl, no gene assigned.
- Cys-Gly [boundary] ⇌ Cys-Gly [cytosol]. t_CysGly, no gene assigned.
- Glycine [boundary] ⇌ Glycine [cytosol]. t_Glycine, no gene assigned.
- Glycolaldehyde [boundary] ⇌ Glycolaldehyde [cytosol]. t_Glycolaldehyde, no gene assigned.
- L-Proline [boundary] ⇌ L-Proline [cytosol]. t_LProline, no gene assigned.
- Maltohexaose [boundary] ⇌ Maltohexaose [cytosol]. t_Maltohexaose, no gene assigned.
- Methanol [boundary] ⇌ Methanol [cytosol]. t_Methanol, no gene assigned.
- N-Acetyl-D-glucosamine [boundary] ⇌ N-Acetyl-D-glucosamine [cytosol]. t_NAcetylDglucosamine, no gene assigned.
- Putrescine [boundary] ⇌ Putrescine [cytosol]. t_Putrescine, no gene assigned.
- Pyridoxal [boundary] ⇌ Pyridoxal [cytosol]. t_Pyridoxal, no gene assigned.
- Riboflavin [boundary] ⇌ Riboflavin [cytosol]. t_Riboflavin, no gene assigned.
- Sorbitol [boundary] ⇌ Sorbitol [cytosol]. t_Sorbitol, no gene assigned.
- Spermidine [boundary] ⇌ Spermidine [cytosol]. t_Spermidine, no gene assigned.
- Sucrose [boundary] ⇌ Sucrose [cytosol]. t_Sucrose, no gene assigned.
- Taurine [boundary] ⇌ Taurine [cytosol]. t_Taurine, no gene assigned.
- Thiamin [boundary] ⇌ Thiamin [cytosol]. t_Thiamin, no gene assigned.
- Thyminose [boundary] ⇌ Thyminose [cytosol]. t_Thyminose, no gene assigned.
- TRHL [boundary] ⇌ TRHL [cytosol]. t_TRHL, no gene assigned.
- Uracil [boundary] ⇌ Uracil [cytosol]. t_Uracil, no gene assigned.
- Uridine [boundary] ⇌ Uridine [cytosol]. t_Uridine, no gene assigned.
- Mn2+ [boundary] ⇌ Mn2+ [cytosol]. t_Mn2+, no gene assigned.
- Formaldehyde [boundary] ⇌ Formaldehyde [cytosol]. t_Formaldehyde, no gene assigned.
- Fumarate [boundary] ⇌ Fumarate [cytosol]. t_Fumarate, no gene assigned.
- Adenine [boundary] ⇌ Adenine [cytosol]. t_Adenine, no gene assigned.
- Nicotinamide [boundary] ⇌ Nicotinamide [cytosol]. t_Nicotinamide, no gene assigned.
- 4-Hydroxybenzoate [boundary] ⇌ 4-Hydroxybenzoate [cytosol]. t_4-Hydroxybenzoate, no gene assigned.
- Co2+ [boundary] ⇌ Co2+ [cytosol]. t_Co2+, no gene assigned.
- D-Glutamate [boundary] ⇌ D-Glutamate [cytosol]. t_D-Glutamate, no gene assigned.
- Chorismate [boundary] ⇌ Chorismate [cytosol]. t_Chorismate, no gene assigned.
- Folate [boundary] ⇌ Folate [cytosol]. t_Folate, no gene assigned.
- N-Acetyl-D-mannosamine [boundary] ⇌ N-Acetyl-D-mannosamine [cytosol]. t_N-Acetyl-D-mannosamine, no gene assigned.
- Siroheme [boundary] ⇌ Siroheme [cytosol]. t_Siroheme, no gene assigned.
- Ubiquinone-8 [boundary] ⇌ Ubiquinone-8 [cytosol]. t_Ubiquinone-8, no gene assigned.
- 2-Oxobutyrate [boundary] ⇌ 2-Oxobutyrate [cytosol]. t_2-Oxobutyrate, no gene assigned.
- 3MOP [boundary] ⇌ 3MOP [cytosol]. t_3MOP, no gene assigned.
- ABEE [boundary] ⇌ ABEE [cytosol]. t_ABEE, no gene assigned.
- Neu5Ac [boundary] ⇌ Neu5Ac [cytosol]. t_Neu5Ac, no gene assigned.
- Glycerol-3-phosphate [boundary] ⇌ Glycerol-3-phosphate [cytosol]. t_Glycerol-3-phosphate, no gene assigned.
- H+ [boundary] ⇌ H+ [cytosol]. t_H+, no gene assigned.
- indol [boundary] ⇌ indol [cytosol]. t_indol, no gene assigned.
- Nicotinamide ribonucleotide [boundary] ⇌ Nicotinamide ribonucleotide [cytosol]. t_Nicotinamide ribonucleotide, no gene assigned.
- PAN [boundary] ⇌ PAN [cytosol]. t_PAN, no gene assigned.
- Pyridoxal phosphate [boundary] ⇌ Pyridoxal phosphate [cytosol]. t_Pyridoxal phosphate, no gene assigned.
- Zn2+ [boundary] ⇌ Zn2+ [cytosol]. t_Zn2+, no gene assigned.
- 1,2-Diacyl-sn-glycerol dioctadecanoyl [boundary] ⇌ 1,2-Diacyl-sn-glycerol dioctadecanoyl [cytosol]. t_1,2-Diacyl-sn-glycerol dioctadecanoyl, no gene assigned.
- meso-2,6-Diaminopimelate [boundary] ⇌ meso-2,6-Diaminopimelate [cytosol]. t_meso-2,6-Diaminopimelate, no gene assigned.
- L-Serine [boundary] ⇌ L-Serine [cytosol]. t_L-Serine, no gene assigned.
- D-Fructose [boundary] ⇌ D-Fructose [cytosol]. t_D-Fructose, no gene assigned.
- D-Mannose [boundary] ⇌ D-Mannose [cytosol]. t_D-Mannose, no gene assigned.
- Cholesterol [boundary] ⇌ Cholesterol [cytosol]. t_Cholesterol, no gene assigned.
- D-Mannitol [boundary] ⇌ D-Mannitol [cytosol]. t_D-Mannitol, no gene assigned.
- L-Rhamnose [boundary] ⇌ L-Rhamnose [cytosol]. t_L-Rhamnose, no gene assigned.
- beta D-Galactose [boundary] ⇌ beta D-Galactose [cytosol]. t_beta D-Galactose, no gene assigned.
- L-Fucose [boundary] ⇌ L-Fucose [cytosol]. t_L-Fucose, no gene assigned.
- Starch [boundary] ⇌ Starch [cytosol]. t_Starch, no gene assigned.
- octanoate [boundary] ⇌ octanoate [cytosol]. t_octanoate, no gene assigned.
- Melibiose [boundary] ⇌ Melibiose [cytosol]. t_Melibiose, no gene assigned.
- Amylose [boundary] ⇌ Amylose [cytosol]. t_Amylose, no gene assigned.
- Melitose [boundary] ⇌ Melitose [cytosol]. t_Raffinose_Melitose, no gene assigned.
- Isovaleric acid [boundary] ⇌ Isovaleric acid [cytosol]. t_Isovaleric_acid, no gene assigned.
- H2O2 [boundary] ⇌ H2O2 [cytosol]. t_H2O2, no gene assigned.
- Sulfite [boundary] ⇌ Sulfite [cytosol]. t_Sulfite, no gene assigned.